L-phenylalanine biosynthesis in Arsukibacterium ikkense

Class: Amino-acid biosynthesis. Proteins placed by automatic annotation (unreviewed entries).

Sub-pathway: phenylpyruvate from prephenate
Step 1 of 1: prephenate dehydratase (EC 4.2.1.51); chorismate mutase (EC 5.4.99.5). Genes: pheA (WG68_09305, A0A0M2V597)
  prephenate + H(+) = 3-phenylpyruvate + CO2 + H2O [RHEA:21648]
  chorismate = prephenate [RHEA:13897]
